Phosphatidylcholine biosynthesis in Indicator maculatus

Class: Phospholipid metabolism. Proteins placed by automatic annotation (unreviewed entries).

Sub-pathway: phosphatidylcholine from phosphocholine
Step 1 of 2: choline-phosphate cytidylyltransferase (EC 2.7.7.15). Genes: Pcyt1a (INDMAC_R12431, A0A7L1G6E0), Pcyt1b (INDMAC_R11383, A0A7L1GM68)
  phosphocholine + CTP + H(+) = CDP-choline + diphosphate [RHEA:18997]

Not placed at a step:
Member. Genes: Pemt (INDMAC_R10193, A0A7L1GF67)
  1-hexadecanoyl-2-(4Z,7Z,10Z,13Z,16Z,19Z-docosahexaenoyl)-sn-glycero-3-phospho-N-methylethanolamine + S-adenosyl-L-methionine = 1-hexadecanoyl-2-(4Z,7Z,10Z,13Z,16Z,19Z-docosahexaenoyl)-sn-glycero-3-phospho-N,N-dimethylethanolamine + S-adenosyl-L-homocysteine + H(+) [RHEA:70767]
  1,2-di-(9Z,12Z-octadecadienoyl)-sn-glycero-3-phosphoethanolamine + S-adenosyl-L-methionine = 1,2-di-(9Z,12Z-octadecadienoyl)-sn-glycero-3-phospho-N-methylethanolamine + S-adenosyl-L-homocysteine + H(+) [RHEA:70739]
  1,2-di-(9Z-octadecenoyl)-sn-glycero-3-phospho-N,N-dimethylethanolamine + S-adenosyl-L-methionine = 1,2-di-(9Z-octadecenoyl)-sn-glycero-3-phosphocholine + S-adenosyl-L-homocysteine + H(+) [RHEA:70623]
  1,2-di-(9Z,12Z,15Z-octadecatrienoyl)-sn-glycero-3-phospho-N-methylethanolamine + S-adenosyl-L-methionine = 1,2-di-(9Z,12Z,15Z-octadecatrienoyl)-sn-glycero-3-phospho-N,N-dimethylethanolamine + S-adenosyl-L-homocysteine + H(+) [RHEA:70755]
  1,2-di-(9Z,12Z-octadecadienoyl)-sn-glycero-3-phospho-N,N-dimethylethanolamine + S-adenosyl-L-methionine = 1,2-di-(9Z,12Z-octadecadienoyl)-sn-glycero-3-phosphocholine + S-adenosyl-L-homocysteine + H(+) [RHEA:70747]
  1-hexadecanoyl-2-(4Z,7Z,10Z,13Z,16Z,19Z-docosahexaenoyl)-sn-glycero-3-phospho-N,N-dimethylethanolamine + S-adenosyl-L-methionine = 1-hexadecanoyl-2-(4Z,7Z,10Z,13Z,16Z,19Z-docosahexaenoyl)-sn-glycero-3-phosphocholine + S-adenosyl-L-homocysteine + H(+) [RHEA:70771]
  1,2-di-(9Z-octadecenoyl)-sn-glycero-3-phosphoethanolamine + S-adenosyl-L-methionine = 1,2-di-(9Z-octadecenoyl)-sn-glycero-3-phospho-N-methylethanolamine + S-adenosyl-L-homocysteine + H(+) [RHEA:70619]
  1-hexadecanoyl-2-(4Z,7Z,10Z,13Z,16Z,19Z-docosahexaenoyl)-sn-glycero-3-phosphoethanolamine + S-adenosyl-L-methionine = 1-hexadecanoyl-2-(4Z,7Z,10Z,13Z,16Z,19Z-docosahexaenoyl)-sn-glycero-3-phospho-N-methylethanolamine + S-adenosyl-L-homocysteine + H(+) [RHEA:70763]
  1,2-di-(9Z,12Z,15Z-octadecatrienoyl)-sn-glycero-3-phosphoethanolamine + S-adenosyl-L-methionine = 1,2-di-(9Z,12Z,15Z-octadecatrienoyl)-sn-glycero-3-phospho-N-methylethanolamine + S-adenosyl-L-homocysteine + H(+) [RHEA:70751]
  1,2-di-(9Z,12Z-octadecadienoyl)-sn-glycero-3-phospho-N-methylethanolamine + S-adenosyl-L-methionine = 1,2-di-(9Z,12Z-octadecadienoyl)-sn-glycero-3-phospho-N,N-dimethylethanolamine + S-adenosyl-L-homocysteine + H(+) [RHEA:70743]
  1,2-di-(9Z-octadecenoyl)-sn-glycero-3-phospho-N-methylethanolamine + S-adenosyl-L-methionine = 1,2-di-(9Z-octadecenoyl)-sn-glycero-3-phospho-N,N-dimethylethanolamine + S-adenosyl-L-homocysteine + H(+) [RHEA:46112]
  1,2-di-(9Z,12Z,15Z-octadecatrienoyl)-sn-glycero-3-phospho-N,N-dimethylethanolamine + S-adenosyl-L-methionine = 1,2-di-(9Z,12Z,15Z-octadecatrienoyl)-sn-glycero-3-phosphocholine + S-adenosyl-L-homocysteine + H(+) [RHEA:70759]
